# Pyruvate metabolism - Anopheles marshallii
KEGG pathway amrs00620
Organism: Anopheles marshallii (Eukaryotes > Animals > Insects > Diptera)
Derived from the reference map by orthology, which does not show that the pathway is active here.
Only part of this genome's gene assignments is listed here.
Class: Metabolism > Carbohydrate metabolism

Pyruvate oxidation, pyruvate => acetyl-CoA (module M00307, complete in this genome)
Step 1: Pyruvate + Thiamin diphosphate => 2-(alpha-Hydroxyethyl)thiamine diphosphate. Pyruvate + Thiamin diphosphate <=> 2-(alpha-Hydroxyethyl)thiamine diphosphate + CO2 (R00014, EC 1.2.4.1). Catalysed by pyruvate dehydrogenase E1 component subunit alpha: 128715485; pyruvate dehydrogenase E1 component subunit beta: Pdhb (128715209).
Step 2: 2-(alpha-Hydroxyethyl)thiamine diphosphate + Enzyme N6-(lipoyl)lysine <=> [Dihydrolipoyllysine-residue acetyltransferase] S-acetyldihydrolipoyllysine + Thiamin diphosphate (R03270, EC 1.2.4.1). Catalysed by pyruvate dehydrogenase E1 component subunit alpha: 128715485; pyruvate dehydrogenase E1 component subunit beta: Pdhb.
Step 3: [Dihydrolipoyllysine-residue acetyltransferase] S-acetyldihydrolipoyllysine <=> Acetyl-CoA + Enzyme N6-(dihydrolipoyl)lysine. Acetyl-CoA + Enzyme N6-(dihydrolipoyl)lysine <=> CoA + [Dihydrolipoyllysine-residue acetyltransferase] S-acetyldihydrolipoyllysine (R02569, EC 2.3.1.12). Catalysed by pyruvate dehydrogenase E2 component (dihydrolipoyllysine-residue acetyltransferase): muc (128715909).
Alternative to steps 1-3: Pyruvate => Acetyl-CoA. Pyruvate + CoA + NAD+ <=> Acetyl-CoA + CO2 + NADH + H+ (R00209, EC 1.2.1.104). Catalysed by pyruvate dehydrogenase E1 component subunit alpha: 128715485; pyruvate dehydrogenase E1 component subunit beta: Pdhb; dihydrolipoyl dehydrogenase: 128708408; pyruvate dehydrogenase E2 component (dihydrolipoyllysine-residue acetyltransferase): muc.
Step 4: Enzyme N6-(dihydrolipoyl)lysine <=> Enzyme N6-(lipoyl)lysine. Enzyme N6-(dihydrolipoyl)lysine + NAD+ <=> Enzyme N6-(lipoyl)lysine + NADH + H+ (R07618, EC 1.8.1.4). Catalysed by dihydrolipoyl dehydrogenase: 128708408.

Further reactions
Oxaloacetate <=> (S)-Malate. (S)-Malate + NAD+ <=> Oxaloacetate + NADH + H+ (R00342, EC 1.1.1.37). Catalysed by malate dehydrogenase: Mdh1 (128710775); malate dehydrogenase: Mdh2 (128710492).
Phosphoenolpyruvate => Pyruvate. ATP + Pyruvate <=> ADP + Phosphoenolpyruvate (R00200, EC 2.7.1.40). Catalysed by pyruvate kinase: 128718130.
Acetate <=> Acetyl adenylate. ATP + Acetate <=> Diphosphate + Acetyl adenylate (R00316, EC 6.2.1.1). Catalysed by acetyl-CoA synthetase: AcCoAS (128711232).
Acetyl adenylate <=> Acetyl-CoA. Acetyl adenylate + CoA <=> AMP + Acetyl-CoA (R00236, EC 6.2.1.1). Catalysed by acetyl-CoA synthetase: AcCoAS.
Pyruvate => Oxaloacetate. ATP + Pyruvate + HCO3- <=> ADP + Orthophosphate + Oxaloacetate (R00344, EC 6.4.1.1). Catalysed by pyruvate carboxylase: PCB (128715578).
Acetyl-CoA => Malonyl-CoA. ATP + Acetyl-CoA + HCO3- <=> ADP + Orthophosphate + Malonyl-CoA (R00742, EC 6.4.1.2). Catalysed by acetyl-CoA carboxylase / biotin carboxylase 1: ACC (128715701).
Phosphoenolpyruvate => Pyruvate. Nucleoside triphosphate + Pyruvate <=> NDP + Phosphoenolpyruvate (R02320, EC 2.7.1.40). Catalysed by pyruvate kinase: 128718130.
Oxaloacetate <=> Phosphoenolpyruvate. GTP + Oxaloacetate <=> GDP + Phosphoenolpyruvate + CO2 (R00431, EC 4.1.1.32). Catalysed by phosphoenolpyruvate carboxykinase (GTP): Pepck1 (128710061).
Oxaloacetate <=> Phosphoenolpyruvate. ITP + Oxaloacetate <=> IDP + Phosphoenolpyruvate + CO2 (R00726, EC 4.1.1.32). Catalysed by phosphoenolpyruvate carboxykinase (GTP): Pepck1.
(S)-Malate <=> Fumarate. (S)-Malate <=> Fumarate + H2O (R01082, EC 4.2.1.2). Catalysed by fumarate hydratase, class II: 128719225.
(S)-Lactate <=> Pyruvate. (S)-Lactate + NAD+ <=> Pyruvate + NADH + H+ (R00703, EC 1.1.1.27). Catalysed by L-lactate dehydrogenase: 128716161.
Ethanol <=> Acetaldehyde. Ethanol + NADP+ <=> Acetaldehyde + NADPH + H+ (R00746, EC 1.1.1.2). Catalysed by alcohol dehydrogenase (NADP+): 128707968.
Acetaldehyde <=> Acetate. Acetaldehyde + NAD+ + H2O <=> Acetate + NADH + H+ (R00710, EC 1.2.1.3). Catalysed by aldehyde dehydrogenase (NAD+): 128709348, 128715471; aldehyde dehydrogenase family 7 member A1: Aldh7A1 (128707463).
Ethanol <=> Acetaldehyde. Ethanol + NAD+ <=> Acetaldehyde + NADH + H+ (R00754, EC 1.1.1.1). Catalysed by S-(hydroxymethyl)glutathione dehydrogenase / alcohol dehydrogenase: Fdh (128710367).
(R)-S-Lactoylglutathione => (R)-Lactate. (R)-S-Lactoylglutathione + H2O <=> Glutathione + (R)-Lactate (R01736, EC 3.1.2.6). Catalysed by hydroxyacylglutathione hydrolase: tzn (128718804).
(R)-S-Lactoylglutathione <=> Methylglyoxal. (R)-S-Lactoylglutathione <=> Glutathione + Methylglyoxal (R02530, EC 4.4.1.5). Catalysed by lactoylglutathione lyase: Glo1 (128719888).

Modules complete in this genome
Pyruvate oxidation, pyruvate => acetyl-CoA (M00307)
